Pathway: Base excision repair - Bacillus licheniformis ATCC 14580
KEGG pathway bli03410
Organism: Bacillus licheniformis ATCC 14580 (Prokaryotes > Bacteria > Bacilli > Bacillus)
Projected from a reference pathway through KEGG orthologs, so not all of it need apply to this organism.
Class: Genetic Information Processing > Replication and repair

Genes:
nth (BL02743): endonuclease III [K10773; EC 3.2.2.-, 4.2.99.18]
ung (BL03895): uracil-DNA glycosylase [K03648; EC 3.2.2.27]
yfhQ (BL03038): putative A/G-specific adenine glycosylase YfhQ [K03575; EC 3.2.2.31]
yxlJ (BL05369): Methylpurine-DNA glycosylase (MPG) [K03652; EC 3.2.2.21]
mutM (BL00393): formamidopyrimidine-DNA glycosidase [K10563; EC 3.2.2.23, 4.2.99.18]
yfjP (BL03090): putative DNA glycosylase [K01247; EC 3.2.2.21]
nfo (BL03699): type IV apurinic/apyrimidinic endonuclease [K01151; EC 3.1.21.2]
polA (BL00394): DNA polymerase I [K02335; EC 2.7.7.7]
recJ (BL01127): RecJ exonuclease [K07462; EC 3.1.-.-]
ligA (BL00589): DNA ligase [K01972; EC 6.5.1.2]
